5-methoxycarbonylmethyl-2-thiouridine-tRNA biosynthesis in Cordyceps fumosorosea ARSEF 2679

Class: tRNA modification. Proteins placed by automatic annotation (unreviewed entries).

Member: molybdopterin-synthase adenylyltransferase (EC 2.7.7.80); molybdopterin synthase sulfurtransferase (EC 2.8.1.11). Genes: uba4 (ISF_07837, A0A167NMX5)
  [molybdopterin-synthase sulfur-carrier protein]-C-terminal Gly-Gly + ATP + H(+) = [molybdopterin-synthase sulfur-carrier protein]-C-terminal Gly-Gly-AMP + diphosphate [RHEA:43616]
  [molybdopterin-synthase sulfur-carrier protein]-C-terminal Gly-Gly-AMP + S-sulfanyl-L-cysteinyl-[cysteine desulfurase] + AH2 = [molybdopterin-synthase sulfur-carrier protein]-C-terminal-Gly-aminoethanethioate + L-cysteinyl-[cysteine desulfurase] + A + AMP + 2 H(+) [RHEA:48612]
Member: tRNA carboxymethyluridine synthase (EC 2.3.1.311). Genes: ISF_04163 (A0A167YHB2)
  uridine(34) in tRNA + acetyl-CoA + S-adenosyl-L-methionine + H2O = 5-(carboxymethyl)uridine(34) in tRNA + 5'-deoxyadenosine + L-methionine + CoA + 2 H(+) [RHEA:61020]
Other members. Genes: ISF_00955 (A0A162LQ86), ISF_08434 (A0A167MCQ6), ISF_07604 (A0A167NW41), ISF_02730 (A0A168B0W7), NCS6 (ISF_02512, A0A168BTQ9), ISF_01506 (A0A168DCE7)
